Pathway: beta-Lactam resistance - Vibrio cholerae O1 O395
KEGG pathway vco01501
Organism: Vibrio cholerae O1 O395 (Prokaryotes > Bacteria > other Gammaproteobacteria > Vibrio)
Derived from the reference map by orthology, which does not show that the pathway is active here.
Class: Human Diseases > Drug resistance: antimicrobial

The beta-lactam antibiotics are the most widely used group of antibiotics, which exert their effect by interfering with the structural crosslinking of peptidoglycans in bacterial cell walls. Over the past decades, a rapid increase in the number of beta-lactam-resistant clinical isolates is observed. Bacterial resistance to beta-lactam antibiotics can be achieved by any of the following strategies: producing inactivating enzymes called beta-lactamases, altering the beta-lactam targets of penicillin-binding proteins (PBPs), reducing transport of beta-lactams into the periplasmic space via changes in porins, and using the mechanisms for exclusion of beta-lactams by way of efflux pumps. Resistance may result from intrinsic properties of organisms, through gene mutations, and through plasmid- and transposon-specified genes.

## Interactions and regulation (reference wiring, genes placed by orthology)
- ompU activates beta-Lactam antibiotics.
- beta-Lactam antibiotics inhibits mrcA, mrdA, ftsI and the complex of VC0395_A2552 [acrB] + VC0395_A2553 [acrA]/VC0395_A0438 [acrA] + tolC.
- beta-Lactam antibiotics indirectly activates VC0395_A1889 [ampG] and oppA group (oppA, oppB, oppC, oppD, oppF, VC0395_0261 [oppF]).
- oppA group indirectly activates nagZ.
- VC0395_A1889 [ampG] indirectly activates nagZ.
- VC0395_A2554 [acrR] represses expression of VC0395_A2553 [acrA]/VC0395_A0438 [acrA] and VC0395_A2552 [acrB].

## Genes
- ompU (VC0395_A0162): outer membrane protein OmpU [K08720]
- VC0395_A1889: putative ampG protein [K08218]
- nagZ (VC0395_A0223): beta-N-acetylhexosaminidase [K01207; EC 3.2.1.52]
- oppA (VC0395_A0609): oligopeptide ABC transporter, periplasmic oligopeptide-binding protein [K15580]
- oppB (VC0395_A0610): oligopeptide ABC transporter, permease protein [K15581]
- oppC (VC0395_A0611): oligopeptide ABC transporter, permease protein [K15582]
- oppD (VC0395_A0612): oligopeptide ABC transporter, ATP-binding protein [K15583]
- VC0395_0261: ABC transporter, ATP-binding protein [K10823]
- oppF (VC0395_A0613): oligopeptide ABC transporter, ATP-binding protein [K10823]
- VC0395_A2554: transcriptional regulator, TetR family [K18136]
- VC0395_A2553: conserved hypothetical protein [K03585]
- VC0395_A0438: conserved hypothetical protein [K03585]
- VC0395_A2552: putative multidrug resistance protein [K18138]
- tolC (VC0395_A2013): outer membrane protein TolC [K12340]
- mrcA (VC0395_A2212): penicillin-binding protein 1A [K05366; EC 2.4.99.28, 3.4.16.4]
- mrdA (VC0395_A0473): penicillin-binding protein 2 [K05515; EC 3.4.16.4]
- ftsI (VC0395_A1985): penicillin-binding protein 3 [K03587; EC 3.4.16.4]
